RNA degradation - Zootoca vivipara (common lizard)
KEGG pathway zvi03018
Organism: Zootoca vivipara (common lizard) (Eukaryotes > Animals > Reptiles > Squamata)
Projected from a reference pathway through KEGG orthologs, so not all of it need apply to this organism.
Class: Genetic Information Processing > Folding, sorting and degradation

The correct processing, quality control and turnover of cellular RNA molecules are critical to many aspects in the expression of genetic information. In eukaryotes, two major pathways of mRNA decay exist and both pathways are initiated by poly(A) shortening of the mRNA. In the 5' to 3' pathway, this is followed by decapping which then permits the 5' to 3' exonucleolytic degradation of transcripts. In the 3' to 5' pathway, the exosome, a large multisubunit complex, plays a key role. The exosome exists in archaeal cells, too. In bacteria, endoribonuclease E, a key enzyme involved in RNA decay and processing, organizes a protein complex called degradosome. RNase E or R interacts with the phosphate-dependent exoribonuclease polynucleotide phosphorylase, DEAD-box helicases, and additional factors in the RNA-degrading complex.

Interactions and regulation (reference wiring, genes placed by orthology):
- PAN2 binds PAN3.
- PABPC4/PABPC1L/PABPC1 binds TOB1 group (TOB1, BTG2, TOB2, BTG1, BTG4, 118080648 [TOB], 118087767 [TOB]).
- PABPC4/PABPC1L/PABPC1 activates PAN3 by binding.
- PABPC4/PABPC1L/PABPC1 activates CNOT8/CNOT7.

Genes:
- PFKM (118076624): ATP-dependent 6-phosphofructokinase, muscle type [K00850; EC 2.7.1.11]
- PFKP (118092381): ATP-dependent 6-phosphofructokinase, platelet type isoform X1 [K00850; EC 2.7.1.11]
- PFKL (118093383): ATP-dependent 6-phosphofructokinase, liver type [K00850; EC 2.7.1.11]
- PNPT1 (118083004): polyribonucleotide nucleotidyltransferase 1, mitochondrial isoform X1 [K00962; EC 2.7.7.8]
- PNLDC1 (118082902): poly(A)-specific ribonuclease PNLDC1 [K01148; EC 3.1.13.4]
- PARN (118093101): poly(A)-specific ribonuclease PARN isoform X1 [K01148; EC 3.1.13.4]
- ENO2 (118075195): gamma-enolase isoform X1 [K01689; EC 4.2.1.11]
- ENO1 (118086950): alpha-enolase isoform X1 [K01689; EC 4.2.1.11]
- ENO3 (118094327): beta-enolase isoform X1 [K01689; EC 4.2.1.11]
- TENT4A (118077631): terminal nucleotidyltransferase 4A [K03514; EC 2.7.7.19]
- TENT4B (118087718): terminal nucleotidyltransferase 4B isoform X1 [K03514; EC 2.7.7.19]
- EXOSC9 (118084133): exosome complex component RRP45 [K03678]
- EXOSC2 (118084454): exosome complex component RRP4 [K03679]
- 118097109: exosome complex component RRP4 [K03679]
- HSPA9 (118082522): stress-70 protein, mitochondrial isoform X1 [K04043]
- HSPD1 (118095451): 60 kDa heat shock protein, mitochondrial [K04077; EC 5.6.1.7]
- EXOSC1 (118093590): exosome complex component CSL4 [K07573]
- CNOT4 (118091394): CCR4-NOT transcription complex subunit 4 isoform X1 [K10643; EC 2.3.2.27]
- EXOSC4 (118089772): exosome complex component RRP41 [K11600]
- PAN2 (118079514): PAN2-PAN3 deadenylation complex catalytic subunit PAN2 isoform X1 [K12571; EC 3.1.13.4]
- PAN3 (118084718): PAB-dependent poly(A)-specific ribonuclease subunit 3 [K12572]
- CNOT3 (118094243): CCR4-NOT transcription complex subunit 3 [K12580]
- CNOT8 (118080458): CCR4-NOT transcription complex subunit 7/8 [K12581]
- CNOT7 (118084567): CCR4-NOT transcription complex subunit 7/8 [K12581]
- DCPS (118096820): m7GpppX diphosphatase isoform X1 [K12584; EC 3.6.1.59]
- DIS3 (118085161): exosome complex exonuclease DIS3/RRP44 [K12585; EC 3.1.13.-]
- EXOSC8 (118097537): exosome complex component RRP43 [K12586]
- EXOSC6 (118086804): exosome complex component MTR3 [K12587]
- EXOSC7 (118092195): exosome complex component RRP42 [K12589]
- EXOSC5 (118086358): exosome complex component RRP46 [K12590]
- EXOSC10 (118086833): exosome complex exonuclease RRP6 [K12591; EC 3.1.13.-]
- C1D (118082578): exosome complex protein LRP1 [K12592]
- MPHOSPH6 (118086515): M-phase phosphoprotein 6, animal type [K12593]
- ZCCHC7 (118097489): zinc finger CCHC domain-containing protein 7 [K12597]
- MTREX (118077147): exosome RNA helicase MTR4 [K12598; EC 5.6.2.6]
- SKIC2 (118081035): helicase SKI2W isoform X1 [K12599; EC 5.6.2.6]
- SKIC3 (118076751): superkiller protein 3 [K12600]
- SKIC8 (118096294): WD repeat-containing protein 61 [K12602]
- CNOT6 (118080398): CCR4-NOT transcription complex subunit 6 isoform X1 [K12603; EC 3.1.13.4]
- CNOT6L (118083423): CCR4-NOT transcription complex subunit 6-like isoform X1 [K12603; EC 3.1.13.4]
- CNOT1 (118086886): CCR4-NOT transcription complex subunit 1 [K12604]
- CNOT2 (118090745): CCR4-NOT transcription complex subunit 2 [K12605]
- CNOT9 (118091069): CCR4-NOT transcription complex subunit 9 [K12606]
- CNOT10 (118091666): CCR4-NOT transcription complex subunit 10 [K12607]
- DCP1A (118080703): mRNA-decapping enzyme 1A [K12610; EC 3.-.-.-]
- DCP1B (118090936): mRNA-decapping enzyme 1B [K12611; EC 3.-.-.-]
- DCP2 (118076793): m7GpppN-mRNA hydrolase isoform X1 [K12613; EC 3.6.1.62]
- DDX6 (118097402): probable ATP-dependent RNA helicase DDX6 [K12614; EC 5.6.2.7]
- EDC3 (118083690): enhancer of mRNA-decapping protein 3 [K12615]
- EDC4 (118086902): enhancer of mRNA-decapping protein 4 [K12616]
- PATL1 (118089559): DNA topoisomerase 2-associated protein PAT1 [K12617]
- XRN1 (118093912): 5'-3' exoribonuclease 1 [K12618; EC 3.1.13.-]
- XRN2 (118077622): 5'-3' exoribonuclease 2 [K12619; EC 3.1.13.-]
- LSM1 (118097239): U6 snRNA-associated Sm-like protein LSm1 [K12620]
- 118076094: U6 snRNA-associated Sm-like protein LSm2 [K12621]
- LSM3 (118080766): U6 snRNA-associated Sm-like protein LSm3 [K12622]
- LSM4 (118087802): U6 snRNA-associated Sm-like protein LSm4 [K12623]
- LSM5 (118091717): U6 snRNA-associated Sm-like protein LSm5 [K12624]
- LSM6 (118083861): U6 snRNA-associated Sm-like protein LSm6 [K12625]
- LSM7 (118087150): U6 snRNA-associated Sm-like protein LSm7 [K12626]
- LSM8 (118076347): U6 snRNA-associated Sm-like protein LSm8 [K12627]
- PABPC4 (118087257): polyadenylate-binding protein [K13126]
- PABPC1L (118088757): polyadenylate-binding protein [K13126]
- PABPC1 (118090020): polyadenylate-binding protein [K13126]
- DHX36 (118094063): ATP-dependent DNA\/RNA helicase DHX36 [K14442; EC 5.6.2.6]
- TOB1 (118079778): protein Tob/BTG [K14443]
- 118080648: protein Tob/BTG [K14443]
- 118087767: protein Tob/BTG [K14443]
- BTG2 (118089229): protein Tob/BTG [K14443]
- TOB2 (118090983): protein Tob/BTG [K14443]
- BTG1 (118091028): protein Tob/BTG [K14443]
- BTG4 (118097375): protein Tob/BTG [K14443]
- 118075415: U8 snoRNA-decapping enzyme-like [K16855; EC 3.6.1.62, 3.6.1.64]
- DIS3L (118092870): DIS3-like exonuclease 1 [K18681; EC 3.1.13.-]
